# Solute transport > primary active transport > V-type ATPase complex

Organism: Sorghum bicolor
Source: MapMan bin assignment (PLAZA 5.0)

Solute transport > primary active transport > V-type ATPase complex > membrane V0 subcomplex (9):
LOC8054336 LOC8054367 LOC8068374 LOC8072742 LOC8078231 LOC8079875 LOC8079876 LOC8085433 Sobic.009G006700

Solute transport > primary active transport > V-type ATPase complex > peripheral V1 subcomplex (17):
LOC110430530, LOC110431024, LOC110434964, LOC8055341, LOC8056457, LOC8060126, LOC8063923, LOC8065321, LOC8068468, LOC8069380, LOC8071449, LOC8074420, LOC8076129, LOC8078424, LOC8079484, Sobic.002G332750, Sobic.007G056400

Solute transport > primary active transport > V-type ATPase complex > assembly factor (VMA21) (2):
LOC8072331, LOC8083210

Identifier: 24.1.1
Parent bin: Solute transport > primary active transport
Child terms with annotated genes: Solute transport > primary active transport > V-type ATPase complex > membrane V0 subcomplex (9); Solute transport > primary active transport > V-type ATPase complex > peripheral V1 subcomplex (17); Solute transport > primary active transport > V-type ATPase complex > assembly factor (VMA21) (2)
